L-phenylalanine biosynthesis in Enterobacillus tribolii

Class: Amino-acid biosynthesis. Proteins placed by automatic annotation (unreviewed entries).

Sub-pathway: phenylpyruvate from prephenate
Step 1 of 1: prephenate dehydratase (EC 4.2.1.51); chorismate mutase (EC 5.4.99.5). Genes: C8D90_1137 (A0A370Q846)
  prephenate + H(+) = 3-phenylpyruvate + CO2 + H2O [RHEA:21648]
  chorismate = prephenate [RHEA:13897]
